MapMan bin: Cell cycle organisation > germline development > embryogenesis
Species: Amborella trichopoda
Database: MapMan bin assignment (PLAZA 5.0)
Identifier: 13.7.4
Parent bin: Cell cycle organisation > germline development
Child terms with annotated genes: Cell cycle organisation > germline development > embryogenesis > regulatory factor (GEX1) (1); Cell cycle organisation > germline development > embryogenesis > regulatory factor (GEX3) (1); Cell cycle organisation > germline development > embryogenesis > regulatory factor (GCD1) (1); Cell cycle organisation > germline development > embryogenesis > E3 ubiquitin protein ligase (RHF) (1)

Cell cycle organisation > germline development > embryogenesis > regulatory factor (GEX1) (1):
ATR0598G225

Cell cycle organisation > germline development > embryogenesis > regulatory factor (GEX3) (1):
ATR0820G227

Cell cycle organisation > germline development > embryogenesis > regulatory factor (GCD1) (1):
- ATR0757G133

Cell cycle organisation > germline development > embryogenesis > E3 ubiquitin protein ligase (RHF) (1):
- ATR0697G017
